AGORA2 Faecalibacterium prausnitzii ERR1022327: Unassigned
Organism: Faecalibacterium prausnitzii ERR1022327
4 reactions and 4 genes.

reaction | equation | compartment | EC | gene rule | PMID
OAADC: Oxaloacetate Decarboxylase | H+ + Oxaloacetate -> CO2 + Pyruvate | cytosol | 1.1.1.38, 1.1.1.40, 4.1.1.-, 4.1.1.3 | ERR1022327.contigs.RAST.CDS.778 or ERR1022327.contigs.RAST.CDS.758 | -
r0339: ATP:(R)-Glycerate 3-Phosphotransferase Ec:2.7.1.31 | ATP + D-glycerate -> 3-Phospho-D-glycerate + ADP + H+ | cytosol | 2.7.1.31 | ERR1022327.contigs.RAST.CDS.98 | -
r0422: Isocitrate:NADP+ Oxidoreductase (Decarboxylating) Ec:1.1.1.42 | Isocitrate + NADP+ <-> oxalatosuccinate(3-) + H+ + NADPH | cytosol | 1.1.1.42 | ERR1022327.contigs.RAST.CDS.2290 | -
r0082: Oxalosuccinate:NADP+ Oxidoreductase (Decarboxylating) Ec:1.1.1.42 | oxalatosuccinate(3-) + H+ -> 2-Oxoglutarate + CO2 | cytosol | 1.1.1.42 | ERR1022327.contigs.RAST.CDS.2290 | -

Genes: ERR1022327.contigs.RAST.CDS.778, ERR1022327.contigs.RAST.CDS.758, ERR1022327.contigs.RAST.CDS.2290, ERR1022327.contigs.RAST.CDS.98